Lysine degradation - Bacillus altitudinis
KEGG pathway balt00310
Organism: Bacillus altitudinis (Prokaryotes > Bacteria > Bacilli > Bacillus)
The steps and any description are KEGG's general ones. This genome's genes are matched to them by orthology.
Class: Metabolism > Amino acid metabolism

Reactions:
- 5-Aminopentanoate <=> 5-Oxopentanoate. 5-Aminopentanoate + 2-Oxoglutarate <=> 5-Oxopentanoate + L-Glutamate (R02274, EC 2.6.1.48). Catalysed by 4-aminobutyrate aminotransferase / (S)-3-amino-2-methylpropionate transaminase / 5-aminovalerate transaminase: gabT (CFN77_02230).
- 5-Oxopentanoate <=> Glutarate. 5-Oxopentanoate + NAD+ + H2O <=> Glutarate + NADH + H+ (R02401, EC 1.2.1.20). Catalysed by succinate-semialdehyde dehydrogenase / glutarate-semialdehyde dehydrogenase: CFN77_02240.
- Acetoacetyl-CoA => Acetyl-CoA. 2 Acetyl-CoA <=> CoA + Acetoacetyl-CoA (R00238, EC 2.3.1.9). Catalysed by acetyl-CoA C-acetyltransferase: CFN77_12680, CFN77_17820.
- [Dihydrolipoyllysine-residue succinyltransferase] S-glutaryldihydrolipoyllysine => Glutaryl-CoA. Glutaryl-CoA + Enzyme N6-(dihydrolipoyl)lysine <=> CoA + [Dihydrolipoyllysine-residue succinyltransferase] S-glutaryldihydrolipoyllysine (R02571, EC 2.3.1.61). Catalysed by 2-oxoglutarate dehydrogenase E2 component (dihydrolipoamide succinyltransferase): odhB (CFN77_10045).
- Enzyme N6-(dihydrolipoyl)lysine => Enzyme N6-(lipoyl)lysine. Enzyme N6-(dihydrolipoyl)lysine + NAD+ <=> Enzyme N6-(lipoyl)lysine + NADH + H+ (R07618, EC 1.8.1.4). Catalysed by dihydrolipoyl dehydrogenase: lpdA (CFN77_02680), lpdA (CFN77_06565), lpdA (CFN77_07440), lpdA (CFN77_11490).
- L-Lysine <=> (3S)-3,6-Diaminohexanoate (R00461, EC 5.4.3.2). Catalysed by lysine 2,3-aminomutase: ablA (CFN77_10190).
- Acetoacetate + Butanoyl-CoA => Acetoacetyl-CoA. Butanoyl-CoA + Acetoacetate <=> Butanoic acid + Acetoacetyl-CoA (R01365, EC 2.8.3.9). Catalysed by acetate CoA/acetoacetate CoA-transferase alpha subunit: CFN77_03350; acetate CoA/acetoacetate CoA-transferase beta subunit: CFN77_03355.
- D-Lysine <=> 6-Amino-2-oxohexanoate. D-Lysine + 2-Oxo acid <=> 6-Amino-2-oxohexanoate + D-Amino acid (R02851, EC 2.6.1.21). Catalysed by D-alanine transaminase: dat (CFN77_04870).
- 4-Trimethylammoniobutanal => 4-Trimethylammoniobutanoate. 4-Trimethylammoniobutanal + NAD+ + H2O <=> 4-Trimethylammoniobutanoate + NADH + H+ (R03283, EC 1.2.1.3). Catalysed by aldehyde dehydrogenase (NAD+): CFN77_09595, CFN77_10025, CFN77_18185.
